# Photosynthesis > photophosphorylation > cytochrome b6/f complex > apocytochrome f component PetA

Organism: Salvia bowleyana
Source: MapMan bin assignment (PLAZA 5.0)

Genes assigned to this bin (1):
- SalBow1G4044

Identifier: 1.1.2.1
Parent bin: Photosynthesis > photophosphorylation > cytochrome b6/f complex
